Glycerophospholipid metabolism - Corynebacterium anserum
KEGG pathway cans00564
Organism: Corynebacterium anserum (Prokaryotes > Bacteria > Actinomycetota > Corynebacterium)
Genes are placed on KEGG's reference pathway by orthology. The organism may not use every step.
Class: Metabolism > Lipid metabolism

## Reactions
  Phosphatidate => CDP-diacylglycerol. CTP + Phosphatidate <=> Diphosphate + CDP-diacylglycerol (R01799, EC 2.7.7.41). Catalysed by phosphatidate cytidylyltransferase: GP473_05415.
  1,2-Diacyl-sn-glycerol => Phosphatidate. ATP + 1,2-Diacyl-sn-glycerol <=> ADP + Phosphatidate (R02240, EC 2.7.1.107). Catalysed by diacylglycerol kinase (ATP): GP473_07605.
  sn-Glycero-3-phosphocholine => sn-Glycerol 3-phosphate + Choline. sn-Glycero-3-phosphocholine + H2O <=> Choline + sn-Glycerol 3-phosphate (R01030, EC 3.1.4.46). Catalysed by glycerophosphoryl diester phosphodiesterase: GP473_00510.
  sn-Glycerol 3-phosphate <=> Glycerone phosphate. sn-Glycerol 3-phosphate + NAD+ <=> Glycerone phosphate + NADH + H+ (R00842, EC 1.1.1.94). Catalysed by glycerol-3-phosphate dehydrogenase (NAD(P)+): GP473_05640.
  1-Acyl-sn-glycerol 3-phosphate => Phosphatidate. Phosphatidate + CoA <=> 1-Acyl-sn-glycerol 3-phosphate + Acyl-CoA (R02241, EC 2.3.1.51). Catalysed by 1-acyl-sn-glycerol-3-phosphate acyltransferase: GP473_03335.
  sn-Glycerol 3-phosphate <=> Glycerone phosphate. sn-Glycerol 3-phosphate + NADP+ <=> Glycerone phosphate + NADPH + H+ (R00844, EC 1.1.1.94). Catalysed by glycerol-3-phosphate dehydrogenase (NAD(P)+): GP473_05640.
  sn-Glycerol 3-phosphate <=> Glycerone phosphate. sn-Glycerol 3-phosphate + FAD <=> Glycerone phosphate + FADH2 (R00848, EC 1.1.5.3). Catalysed by glycerol-3-phosphate dehydrogenase: GP473_07615.
  sn-Glycero-3-phosphoethanolamine => Ethanolamine + sn-Glycerol 3-phosphate. sn-Glycero-3-phosphoethanolamine + H2O <=> Ethanolamine + sn-Glycerol 3-phosphate (R01470, EC 3.1.4.46). Catalysed by glycerophosphoryl diester phosphodiesterase: GP473_00510.
  CDP-diacylglycerol => Phosphatidylglycerophosphate. CDP-diacylglycerol + sn-Glycerol 3-phosphate <=> CMP + Phosphatidylglycerophosphate (R01801, EC 2.7.8.5). Catalysed by CDP-diacylglycerol---glycerol-3-phosphate 3-phosphatidyltransferase: pgsA (GP473_05220).
  Phosphatidylglycerol => Cardiolipin. 2 Phosphatidylglycerol <=> Cardiolipin + Glycerol (R07390, EC 2.7.8.-). Catalysed by cardiolipin synthase A/B: cls (GP473_01275).
